# Quorum sensing - Vibrio tubiashii
KEGG pathway vtu02024
Organism: Vibrio tubiashii (Prokaryotes > Bacteria > other Gammaproteobacteria > Vibrio)
The steps and any description are KEGG's general ones. This genome's genes are matched to them by orthology.
Only part of this genome's gene assignments is listed here.
Class: Cellular Processes > Cellular community - prokaryotes

Interactions and regulation (reference wiring, genes placed by orthology)
Key: -> activation, -| inhibition, => induced expression, =| repressed expression, --- binding, -+- dissociation, ..> indirect effect, -/- lost interaction, ... state change.
IX91_13110 [luxS] is linked to IX91_08670 [luxQ]/IX91_20040 [luxQ] via AI-2
IX91_08670 [luxQ]/IX91_20040 [luxQ] -> IX91_10900 [luxU] (phosphorylation)
IX91_10900 [luxU] -> IX91_10905 [luxO] (phosphorylation)
IX91_06255 [ainS] is linked to IX91_06245 [luxN]/IX91_06250 [luxN] via N-(3-Hydroxybutanoyl)-L-homoserine lactone
IX91_06245 [luxN]/IX91_06250 [luxN] -> IX91_10900 [luxU] (phosphorylation)
IX91_20650 [cqsS] -> IX91_10900 [luxU] (phosphorylation)
IX91_14250 [aphA] =| IX91_02320 [hapR]
IX91_13110 [luxS] is linked to R-THMF (relation type not given)
IX91_01090 [crp] => IX91_01375 [zur]

Genes
IX91_08790: GTP cyclohydrolase [K01497; EC 3.5.4.25]
IX91_02790: phospho-2-dehydro-3-deoxyheptonate aldolase [K01626; EC 2.5.1.54]
IX91_07350: phospho-2-dehydro-3-deoxyheptonate aldolase [K01626; EC 2.5.1.54]
IX91_22280: phospho-2-dehydro-3-deoxyheptonate aldolase [K01626; EC 2.5.1.54]
IX91_09030: anthranilate synthase component I [K01657; EC 4.1.3.27]
IX91_09035: anthranilate synthase subunit II [K01658; EC 4.1.3.27]
IX91_02995: AMP-dependent synthetase [K01897; EC 6.2.1.3]
IX91_10260: long-chain fatty acid--CoA ligase [K01897; EC 6.2.1.3]
IX91_12940: long-chain fatty acid--CoA ligase [K01897; EC 6.2.1.3]
IX91_10925: membrane protein [K01999]
IX91_02470: sugar ABC transporter ATP-binding protein [K02031]
secA (IX91_12315): preprotein translocase subunit SecA [K03070; EC 7.4.2.8]
IX91_14265: preprotein translocase subunit SecB [K03071]
IX91_14005: preprotein translocase subunit SecE [K03073]
IX91_12600: preprotein translocase subunit SecG [K03075]
secY (IX91_01275): preprotein translocase subunit SecY [K03076]
IX91_02205: signal recognition particle [K03106; EC 3.6.5.4]
IX91_14575: cell division protein FtsY [K03110]
yajC (IX91_03295): preprotein translocase subunit YajC [K03210]
IX91_15435: membrane protein insertase [K03217]
IX91_13110: S-ribosylhomocysteinase [K07173; EC 4.4.1.21]
IX91_01375: XRE family transcriptional regulator [K09823]
IX91_08670: histidine kinase [K10909; EC 2.7.13.3, 3.1.3.-]
IX91_20040: ATPase [K10909; EC 2.7.13.3, 3.1.3.-]
IX91_10900: phosphorelay protein LuxU [K10911]
IX91_10905: ATPase AAA [K10912]
IX91_02320: LuxR family transcriptional regulator [K10913]
IX91_01090: Crp/Fnr family transcriptional regulator [K10914]
IX91_20650: chemotaxis protein CheY [K10916; EC 2.7.13.3, 3.1.3.-]
IX91_14250: transcriptional regulator [K10917]
IX91_18855: antibiotic biosynthesis monooxygenase [K11530; EC 5.3.1.32]
ribD (IX91_11980): 5-amino-6-(5-phosphoribosylamino)uracil reductase [K11752; EC 3.5.4.26, 1.1.1.193]
IX91_06255: autoinducer synthase [K13062; EC 2.3.1.184]
IX91_23715: peptide ABC transporter substrate-binding protein [K15580]
oppB (IX91_09810): oligopeptide transport system permease protein [K15581]
oppB (IX91_16935): oligopeptide transport system permease protein [K15581]
oppD (IX91_09800): oligopeptide transport system ATP-binding protein [K15583]
oppD (IX91_16925): oligopeptide transport system ATP-binding protein [K15583]
IX91_18975: oligopeptide transport system ATP-binding protein [K15583]
IX91_06245: histidine kinase [K15850; EC 2.7.13.3, 3.1.3.-]
IX91_06250: histidine kinase [K15850; EC 2.7.13.3, 3.1.3.-]
